Organism: Antrostomus carolinensis. Proteins placed by automatic annotation (unreviewed entries).

Sub-pathway: isocitrate from oxaloacetate
Step 2 of 2: aconitate hydratase (EC 4.2.1.3). Genes: N321_04332 (A0A094K5R6)
  citrate = D-threo-isocitrate [RHEA:10336]

Sub-pathway: succinate from succinyl-CoA (ligase route)
Step 1 of 1: succinate--CoA ligase (GDP-forming) (EC 6.2.1.4). Genes: N321_02754 (A0A094KZW6)
  GTP + succinate + CoA = succinyl-CoA + GDP + phosphate [RHEA:22120]

Not placed at a step:
Other members. Genes: N321_11442 (A0A094K2L9)

Pathway: tricarboxylic acid cycle (carbohydrate metabolism) in Antrostomus carolinensis.
